One subsystem of EMBL GEMs Bartonella koehlerae C 29, a genome-scale metabolic model of Bartonella koehlerae C 29: 7 reactions and 5 genes.
The model file names no subsystems; reactions are grouped by the subsystem or pathway that their identifiers have in BiGG, VMH, KEGG or MetaCyc, so a group may be only a fragment of its pathway.

1. Glycerol-3-phosphate dehydrogenase (ubiquinone-8)
   Glycerol 3-phosphate + Ubiquinone-8 -> Dihydroxyacetone phosphate + Ubiquinol-8  (cytosol)
   Genes: WP_034459234.1

2. L-Lactate dehydrogenase (ubiquinone), EC 1.1.2.3
   L-Lactate + Ubiquinone-8 -> Pyruvate + Ubiquinol-8  (cytosol)
   Genes: WP_034458586.1

3. NADPH Quinone Reductase (Ubiquinone-8)
   H+ + Nicotinamide adenine dinucleotide phosphate - reduced + Ubiquinone-8 -> Nicotinamide adenine dinucleotide phosphate + Ubiquinol-8  (cytosol)
   Genes: WP_034459169.1

4. QRr
   H+ + Nicotinamide adenine dinucleotide phosphate - reduced + Ubiquinone -> Nicotinamide adenine dinucleotide phosphate + Ubiquinol  (cytosol)
   Genes: WP_034459169.1

5. Thioredoxin reductase (NADPH), EC 1.8.1.9
   H+ + Nicotinamide adenine dinucleotide phosphate - reduced + Oxidized thioredoxin -> Nicotinamide adenine dinucleotide phosphate + Reduced thioredoxin  (cytosol)
   Genes: WP_034459811.1 or (WP_034458118.1 and WP_034459811.1)

6. L-Lactate dehydrogenase (menaquinone), EC 1.1.2.3
   L-Lactate + Menaquinone 8 -> Menaquinol 8 + Pyruvate  (cytosol)
   Genes: WP_034458586.1

7. Thiosulfate Dehydrogenase menaquinone 8  periplasm
   Menaquinol 8 [cytosol] + 2 H+ [periplasm] + Thiosulfate [periplasm] -> 2 H+ [cytosol] + Menaquinone 8 [cytosol] + Hydrogen sulfide [periplasm] + Sulfite [periplasm]

Genes: WP_034459234.1, WP_034458586.1, WP_034459169.1, WP_034459811.1, WP_034458118.1

Subsystem: Oxidative Phosphorylation